Organism: Lonicera japonica
Source: MapMan bin assignment (PLAZA 5.0)

Genes assigned to this bin (1):
- Lj5A84G46

MapMan bin: Secondary metabolism > phenolics > p-coumaroyl-CoA biosynthesis > p-coumarate:CoA ligase (4CL)
Identifier: 9.2.1.3
Parent bin: Secondary metabolism > phenolics > p-coumaroyl-CoA biosynthesis
